Glutathione metabolism - Actinocatenispora thailandica
KEGG pathway atl00480
Organism: Actinocatenispora thailandica (Prokaryotes > Bacteria > Actinomycetota > Actinocatenispora)
Derived from the reference map by orthology, which does not show that the pathway is active here.
Class: Metabolism > Metabolism of other amino acids

[Reactions]
* 5-Oxoproline => L-Glutamate. ATP + 5-Oxoproline + 2 H2O <=> ADP + Orthophosphate + L-Glutamate (R00251, EC 3.5.2.9). Catalysed by 5-oxoprolinase (ATP-hydrolysing) subunit A: Athai_64780.
* Glutathione => Cys-Gly + L-Glutamate. Glutathione + H2O <=> Cys-Gly + L-Glutamate (R00494, EC 3.4.19.13). Catalysed by gamma-glutamyltranspeptidase / glutathione hydrolase: Athai_45050, ggt (Athai_55580).
* Cys-Gly => Glycine + L-Cysteine. Cys-Gly + H2O <=> L-Cysteine + Glycine (R00899, EC 3.4.11.1, 3.4.11.2). Catalysed by leucyl aminopeptidase: pepA (Athai_37440), Athai_51340, Athai_51350; aminopeptidase N: pepN (Athai_42660), Athai_12720, Athai_12730.
* Glutathione + L-Amino acid => (5-L-Glutamyl)-L-amino acid + Cys-Gly. Glutathione + L-Amino acid <=> Cys-Gly + (5-L-Glutamyl)-L-amino acid (R01262, EC 2.3.2.2). Catalysed by gamma-glutamyltranspeptidase / glutathione hydrolase: Athai_45050, ggt.
* R-S-Glutathione => R-S-Cysteinylglycine + L-Glutamate. R-S-Glutathione + H2O <=> R-S-Cysteinylglycine + L-Glutamate (R03916, EC 2.3.2.2). Catalysed by gamma-glutamyltranspeptidase / glutathione hydrolase: Athai_45050, ggt.
* R-S-Cysteinylglycine => S-Substituted L-cysteine + Glycine. R-S-Cysteinylglycine + H2O <=> S-Substituted L-cysteine + Glycine (R04951, EC 3.4.11.1, 3.4.11.2). Catalysed by leucyl aminopeptidase: pepA, Athai_51340, Athai_51350; aminopeptidase N: pepN, Athai_12720, Athai_12730.
* NADP+ => NADPH. Isocitrate + NADP+ <=> 2-Oxoglutarate + CO2 + NADPH + H+ (R00267, EC 1.1.1.42). Catalysed by isocitrate dehydrogenase: icd (Athai_52060).
* NADP+ => NADPH. 6-Phospho-D-gluconate + NADP+ <=> D-Ribulose 5-phosphate + CO2 + NADPH + H+ (R01528, EC 1.1.1.44). Catalysed by 6-phosphogluconate dehydrogenase: gnd_1 (Athai_34090), gnd_2 (Athai_63750).
* NADP+ => NADPH. beta-D-Glucose 6-phosphate + NADP+ <=> D-Glucono-1,5-lactone 6-phosphate + NADPH + H+ (R02736, EC 1.1.1.363, 1.1.1.49). Catalysed by glucose-6-phosphate 1-dehydrogenase: zwf (Athai_25810).
